Organism: Trachymyrmex cornetzi. Proteins placed by automatic annotation (unreviewed entries).

Member: protein xylosyltransferase (EC 2.4.2.26). Genes: ALC57_07484 (A0A195E5R8)
  L-seryl-[protein] + UDP-alpha-D-xylose = 3-O-(beta-D-xylosyl)-L-seryl-[protein] + UDP + H(+) [RHEA:50192]
Other members. Genes: ALC57_10843 (A0A195DWC5)

Pathway: heparan sulfate biosynthesis (glycan metabolism) in Trachymyrmex cornetzi.
